Proteasome - Streptomyces pactum
KEGG pathway spac03050
Organism: Streptomyces pactum (Prokaryotes > Bacteria > Actinomycetota > Streptomyces)
Projected from a reference pathway through KEGG orthologs, so not all of it need apply to this organism.
Class: Genetic Information Processing > Folding, sorting and degradation

The proteasome is a protein-destroying apparatus involved in many essential cellular functions, such as regulation of cell cycle, cell differentiation, signal transduction pathways, antigen processing for appropriate immune responses, stress signaling, inflammatory responses, and apoptosis. It is capable of degrading a variety of cellular proteins in a rapid and timely fashion and most substrate proteins are modified by ubiquitin before their degradation by the proteasome. The proteasome is a large protein complex consisting of a proteolytic core called the 20S particle and ancillary factors that regulate its activity in various ways. The most common form is the 26S proteasome containing one 20S core particle and two 19S regulatory particles that enable the proteasome to degrade ubiquitinated proteins by an ATP-dependent mechanism. Another form is the immunoproteasome containing two 11S regulatory particles, PA28 alpha and PA28 beta, which are induced by interferon gamma under the conditions of intensified immune response. Other regulatory particles include PA28 gamma and PA200. Although PA28 gamma also belongs to a family of activators of the 20S proteasome, it is localized within the nucleus and forms a homoheptamer. PA28 gamma has been implicated in the regulation of cell cycle progression and apoptosis. PA200 has been identified as a large nuclear protein that stimulates proteasomal hydrolysis of peptides.

## Genes
- B1H29_29335: proteasome ATPase [K13527]
- B1H29_29355: proteasome subunit alpha [K03432; EC 3.4.25.1]
- B1H29_29350: proteasome subunit beta [K03433; EC 3.4.25.1]
